Type V secretion system in Caballeronia insecticola RPE64

Genome GCF_000402035.1 (Betaproteobacteria); 3 of 4 orthologous groups present.

- FhaC, Two-partner (type Vb) secretion system  protein, HlyB/FhaC/ShlB/HecB family (COG2831): BRPE64_RS06960 (WP_232519199.1, 552 aa), BRPE64_RS26070 (WP_232519348.1, 558 aa)
- TamB, Autotransporter translocation and assembly protein TamB (COG2911): BRPE64_RS03175 (WP_016344579.1, 1382 aa)
- Hia, Type Vc autotransporter adhesin, Ata/Hia family (COG5295): BRPE64_RS00315 (WP_016343985.1, 654 aa)
Not found in this genome: EstA (COG5571)
